Oxidative phosphorylation in Shimia thalassica

Class: Energy metabolism. Proteins placed by automatic annotation (unreviewed entries).

Member: cytochrome-c oxidase (EC 7.1.1.9). Genes: fixN (PH7735_02773, A0A0P1IC12)
  4 Fe(II)-[cytochrome c] + O2 + 8 H(+)(in) = 4 Fe(III)-[cytochrome c] + 2 H2O + 4 H(+)(out) [RHEA:11436]
Other members. Genes: ccoP (PH7735_02776, A0A0N7M9W7)
